Hydrogen sulfide biosynthesis in Magnetospirillum moscoviense

Class: Sulfur metabolism. Proteins placed by automatic annotation (unreviewed entries).

Sub-pathway: sulfite from sulfate
Step 1 of 3: sulfate adenylyltransferase (EC 2.7.7.4). Genes: sat (A6A05_03695, A0A178MGZ8), cysD (A6A05_11095, A0A178MSR9)
  sulfate + ATP + H(+) = adenosine 5'-phosphosulfate + diphosphate [RHEA:18133]
Step 1 of 3: sulfate adenylyltransferase (EC 2.7.7.4); adenylyl-sulfate kinase (EC 2.7.1.25). Genes: cysC (A6A05_11100, A0A178MSK1), cysC (A6A05_05415, A0A178N1L6)
  sulfate + ATP + H(+) = adenosine 5'-phosphosulfate + diphosphate [RHEA:18133]
  adenosine 5'-phosphosulfate + ATP = 3'-phosphoadenylyl sulfate + ADP + H(+) [RHEA:24152]
Step 2 of 3: adenylyl-sulfate kinase (EC 2.7.1.25). Genes: cysC (A6A05_00320, A0A178MWN2)
  adenosine 5'-phosphosulfate + ATP = 3'-phosphoadenylyl sulfate + ADP + H(+) [RHEA:24152]
